Organism: Blastomyces parvus. Proteins placed by automatic annotation (unreviewed entries).

Member: glutamate synthase (NADH) (EC 1.4.1.14). Genes: GX51_06983 (A0A2B7WNA9)
  2 L-glutamate + NAD(+) = L-glutamine + 2-oxoglutarate + NADH + H(+) [RHEA:13753]

Pathway: nitrogen metabolism (energy metabolism) in Blastomyces parvus.
